# Cadherin signaling - Cyphomyrmex costatus
KEGG pathway ccoa04519
Organism: Cyphomyrmex costatus (Eukaryotes > Animals > Insects > Hymenoptera)
Genes are placed on KEGG's reference pathway by orthology. The organism may not use every step.
Only part of this genome's gene assignments is listed here.

Interactions and regulation (reference wiring, genes placed by orthology):
* The complex of Abi + HSPC300 + Hem + Sra-1 activates Arpc5 group (Arpc5, Arpc4, Arpc3A, Arpc1, Arp3, Arp2, Arpc2).
* wg group (wg, Wnt10, 108772855 [WNT4], 108779831 [WNT5], 108775082 [WNT6], 108772347 [WNT7], 108776982 [WNT11]) activates the complex of arr + fz2 group (fz2, fz, 108780443 [FZD9_10], 108773997 [FZD4]).
* The complex of arr + fz2 group activates dsh.
* dsh inhibits the complex of 108778791 [GSK3B] + Axn + 108777290 [APC].
* p120ctn activates Vav.
* p120ctn inhibits Rho1.
* Vav activates 108774271 [CDC42].
* Rho1 activates ROCK2.
* ROCK2 indirectly activates IKKbeta.
* arm indirectly activates arm.
* arm dissociates from alpha-Cat.
* arm activates the complex of 108774359 [TCF7L2] + 108775851 [EP300].
* alpha-Cat inhibits IKKbeta.
* 108778791 [GSK3B] inhibits arm by phosphorylation.
* Axn activates the complex of 108778791 [GSK3B] + 108777290 [APC] + 108780001 [CSNK1A].
* p120ctn activates RhoGAPp190.
* RhoGAPp190 inhibits Rho1.
* arm binds alpha-Cat.
* alpha-Cat binds jub and cno/Vinc/Actn.
* alpha-Cat activates the complex of 108774769 [WWC1] + Mer.
* jub indirectly activates the complex of scalloped + yki.
* jub inhibits the complex of wts + mats.
* The complex of wts + mats inhibits the complex of scalloped + yki by phosphorylation.
* 108774769 [WWC1] activates the complex of wts + mats.
* Mer activates the complex of 108782098 [SAV1] + hpo.
* The complex of 108782098 [SAV1] + hpo activates wts by phosphorylation.
* Tao activates lic by phosphorylation.
* lic activates 108777591 [P38] by phosphorylation.
* 108777591 [P38] activates Tao.
* Egfr indirectly activates Ras64B/Ras85D/108772846 [MRAS].
* Dsor1 activates rl by phosphorylation.
* The complex of Abi + HSPC300 + Hem + Sra-1 activates Arpc5 group.
* 108783638 [SHOC2] activates Ras64B/Ras85D/108772846 [MRAS].
* Cad99C binds the complex of 108771914 [TMIE] + 108775083 [CIB2].
* Sans/108775891 [USH1C] binds ck.
* wg group activates the complex of arr + fz2 group.
* The complex of arr + fz2 group indirectly activates arm.
* arm activates the complex of 108774359 [TCF7L2] + 108775851 [EP300].
* ds binds ft.
* ft binds 108778700 [AMOTL], 108780369 [MPP5] and 108777441 [RERE].
* stan binds the complex of stan + Vang.
* 108774641 [FAT1_3] binds 108777441 [RERE], Abi group (Abi, Hem, Sra-1, HSPC300) and ena.
* Vang activates 108776582 [PRICKLE].
* 108779831 [WNT5]/108776982 [WNT11] activates the complex of stan + fz2 group.
* The complex of stan + fz2 group activates the complex of dsh + dgo.
* The complex of dsh + dgo activates DAAM.
* DAAM dissociates from Rho1.
* Rho1 indirectly activates bsk.

Genes:
* 108772855: wingless-type MMTV integration site family, member 4 [K00408]
* 108779831: wingless-type MMTV integration site family, member 5 [K00444]
* 108775082: wingless-type MMTV integration site family, member 6 [K00445]
* 108772347: wingless-type MMTV integration site family, member 7 [K00572]
* Wnt10 (108775065): wingless-type MMTV integration site family, member 10 [K01357]
* 108776982: wingless-type MMTV integration site family, member 11 [K01384]
* 108777290: adenomatosis polyposis coli protein [K02085]
* arm (108781211): catenin beta 1 [K02105]
* Axn (108777932): axin 1 [K02157]
* dsh (108781258): segment polarity protein dishevelled [K02353]
* 108773997: frizzled-4 [K02354]
* fz2 (108775450): frizzled-2 [K02375]
* fz (108774059): frizzled-7-B [K02432]
* Rel (108776493): nuclear factor NF-kappa-B p105 subunit [K02580]
* 108780443: frizzled-9-like [K02842]
* arr (108777520): low density lipoprotein receptor-related protein 5/6 [K03068]
* 108778791: glycogen synthase kinase-3 beta isoform X1 [K03083; EC 2.7.11.26]
* wg (108775076): wingless-type MMTV integration site family, member 1 [K03209]
* Egfr (108781142): epidermal growth factor receptor [K04361; EC 2.7.10.1]
* Cad96Ca (108782804): tyrosine kinase receptor Cad96Ca [K04362; EC 2.7.10.1]
* Dsor1 (108773340): dual specificity mitogen-activated protein kinase kinase dSOR1 [K04368; EC 2.7.12.2]
* rl (108781516): mitogen-activated protein kinase 1 [K04371; EC 2.7.11.24]
* 108774271: cdc42 homolog [K04393]
* hpo (108776205): serine/threonine-protein kinase 3 isoform X1 [K04412]
* Tao (108781889): serine/threonine-protein kinase Tao [K04429; EC 2.7.11.1]
* lic (108780913): dual specificity mitogen-activated protein kinase kinase 6 [K04432; EC 2.7.12.2]
* bsk (108782854): stress-activated protein kinase JNK [K04440; EC 2.7.11.24]
* 108777591: mitogen-activated protein kinase 14B-like isoform X1 [K04441; EC 2.7.11.24]
* 108774359: transcription factor 7-like 2 [K04491]
* 108775851: E1A/CREB-binding protein [K04498; EC 2.3.1.48]
* Psn (108779748): presenilin 1 [K04505; EC 3.4.23.-]
* Vang (108779460): vang-like [K04510]
* 108776582: prickle [K04511]
* DAAM (108778322): dishevelled associated activator of morphogenesis [K04512]
* Rho1 (108783282): Ras homolog gene family, member A [K04513]
* ROCK2 (108774872): rho-associated protein kinase 1 isoform X1 [K04514; EC 2.7.11.39]
* stan (108775111): protocadherin-like wing polarity protein stan [K04600]
* 108778580: tyrosine-protein kinase Drl-like [K05128; EC 2.7.10.1]
* dnt (108778589): tyrosine-protein kinase Dnt-like [K05128; EC 2.7.10.1]
* 108778382: gamma-aminobutyric acid receptor subunit alpha [K05175]
* Rdl (108772025): gamma-aminobutyric acid receptor subunit beta [K05181]
* 108777441: arginine-glutamic acid dipeptide repeats protein [K05628]
* alpha-Cat (108783479): catenin alpha [K05691]
* Actn (108781601): actinin alpha 1/4 [K05699]
* Vinc (108779764): vinculin [K05700]
* cno (108781362): afadin [K05702]
* Fak (108780404): focal adhesion kinase 1 [K05725; EC 2.7.10.2]
* Vav (108775940): guanine nucleotide exchange factor VAV [K05730]
* RhoGAPp190 (108783221): glucocorticoid receptor DNA-binding factor 1 [K05732]
* ena (108779060): enabled [K05746]
* Sra-1 (108782074): cytoplasmic FMR1 interacting protein [K05749]
* Hem (108779687): NCK-associated protein 1 [K05750]
* Abi (108775520): abl interactor 2 [K05751]
* HSPC300 (108781008): chromosome 3 open reading frame 10 [K05752]
* Arpc5 (108776186): actin related protein 2/3 complex, subunit 5 [K05754]
* Arpc4 (108782231): actin related protein 2/3 complex, subunit 4 [K05755]
* Arpc3A (108772175): actin related protein 2/3 complex, subunit 3 [K05756]
* Arpc1 (108781289): actin related protein 2/3 complex, subunit 1A/1B [K05757]
* Arpc2 (108771913): actin related protein 2/3 complex, subunit 2 [K05758]
* 108780369: MAGUK p55 subfamily member 5 [K06091]
* 108778700: angiomotin like [K06104]
* pen-2 (108781581): presenilin enhancer 2 [K06170]
* Nct (108779512): nicastrin [K06171]
* aph-1 (108780347): gamma-secretase subunit APH-1 [K06172]
* 108773401: serine\/threonine-protein phosphatase alpha-2 isoform [K06269; EC 3.1.3.16]
* 108781498: serine\/threonine-protein phosphatase PP1-beta catalytic subunit isoform X1 [K06269; EC 3.1.3.16]
* 14-3-3epsilon (108778794): 14-3-3 protein epsilon [K06630]
* mats (108779379): MOB kinase activator 1 [K06685]
* 108772314: disintegrin and metalloproteinase domain-containing protein 10 [K06704; EC 3.4.24.81]
* IKKbeta (108772157): inhibitor of nuclear factor kappa-B kinase subunit beta-like [K07209; EC 2.7.11.10]
* Ras85D (108775688): GTPase KRas [K07827]
* Ras64B (108781784): Ras-related protein R-Ras2 [K07830]
* 108772846: Ras-related protein M-Ras [K07831]
* wts (108773371): serine/threonine-protein kinase Warts [K08791; EC 2.7.11.1]
* 108780001: casein kinase I [K08957; EC 2.7.11.1]
* scalloped (108780906): transcriptional enhancer factor [K09448]
* ck (108777937): myosin VIIa [K10359]
* 14-3-3zeta (108781714): 14-3-3 protein beta/theta/zeta [K16197]
* Cad99C (108779738): protocadherin-15 [K16500]
* 108774641: protocadherin Fat 1/3 [K16506]
* ds (108782952): protocadherin-16/23 [K16507]
* ft (108783224): protocadherin Fat 4 [K16669]
* jub (108783069): LIM domain-containing protein [K16682]
* Mer (108775367): merlin [K16684]
* 108774769: protein KIBRA [K16685]
* 108782098: scaffold protein salvador [K16686]
* yki (108776191): transcriptional coactivator YAP1 [K16687]
* Arp2 (108778501): actin-related protein 2 [K17260]
* Arp3 (108779839): actin-related protein 3 [K18584]
* 108783638: leucine-rich repeat protein SHOC2 [K19613]
* dgo (108774157): ankyrin repeat domain-containing protein 6 [K21435]
* 108775891: harmonin [K21877]
* Sans (108771410): Usher syndrome type-1G protein [K21878]
* p120ctn (108771936): catenin delta-2 [K23491]
* 108775083: calcium and integrin-binding protein 2 [K23837]
* 108771914: transmembrane inner ear expressed protein [K23907]
